Organism: Bacteroides sp. D20
Category: Metabolite Pathway / Metabolic
Propagated by homology from SMP0002101

Description:
Lipopolysaccharide (LPS) is a major component of outer membrane which is consisted of lipid A-core (oligosaccharide) on both inner and outer region and O-antigen (known as distal repeating unit with four sugars: N-acetylglucosamine, glucose, rhamnose and galactose). O-antigen is part of three domains of LPS, which is attached to lipid A-core; however, O-antigen and lipid A-core are synthesized separately. In this pathway, synthesis of three of O-antigen sugars is demonstrated. UDP-α-D-galactose is converted to UDP-D-Galacto-1,4-furanose by facilitation of UDP-galactopyranose mutase. dTTP glucose-1-phosphate is derivatized to dTDP-rhamnose. Fructose-6-phosphate gains an amino group, incorporates an acetate moiety and then acquires a nucleoside diphosphate resulting in UDP-N-acetyl-D-glucosamine.

Proteins:
Pgi

Genes in the diagram:
rfbD, lpxD

Compounds and other labels in the diagram:
Acetyl-CoA; Coenzyme A; D-glucosamine 6-phosphate; diphosphate; dTDP-4-dehydro-6-deoxy-D-glucose; dTDP-4-dehydro-β-L-rhamnose; dTDP-6-deoxy-L-mannose; dTDP-D-glucose; Glucosamine-1P; Hydrogen Ion; L-Glutamic acid; L-Glutamine; Lipopolysaccharide; N-Acetyl-glucosamine 1-phosphate; NADH; NADP; NADPH; TDP-Rhamnose; Thymidine 5'-triphosphate; UDP-D-Galacto-1,4-furanose; UDP-α-D-galactose; Uridine diphosphate-N-acetylglucosamine; Uridine triphosphate; Water; α-D-Glucose 1-phosphate; β-D-fructofuranose 6-phosphate; β-D-Glucose 6-phosphate

Pathway: O-Antigen Building Blocks Biosynthesis (SMP0487093)